# Carbapenem biosynthesis - Clavibacter sepedonicus
KEGG pathway cms00332
Organism: Clavibacter sepedonicus (Prokaryotes > Bacteria > Actinomycetota > Clavibacter)
Derived from the reference map by orthology, which does not show that the pathway is active here.
Class: Metabolism > Biosynthesis of other secondary metabolites

[Reactions]
* L-Glutamate => L-Glutamyl 5-phosphate. ATP + L-Glutamate <=> ADP + L-Glutamyl 5-phosphate (R00239, EC 2.7.2.11). Catalysed by glutamate 5-kinase: proB (CMS1813).
* L-Glutamyl 5-phosphate => L-Glutamate 5-semialdehyde. L-Glutamate 5-semialdehyde + Orthophosphate + NADP+ <=> L-Glutamyl 5-phosphate + NADPH + H+ (R03313, EC 1.2.1.41). Catalysed by glutamate-5-semialdehyde dehydrogenase: proA (CMS1812).
